Pyruvate metabolism - Caldicellulosiruptor acetigenus 6A
KEGG pathway clc00620
Organism: Caldicellulosiruptor acetigenus 6A (Prokaryotes > Bacteria > other Bacillota > Caldicellulosiruptor)
The steps and any description are KEGG's general ones. This genome's genes are matched to them by orthology.
Class: Metabolism > Carbohydrate metabolism

[Phosphate acetyltransferase-acetate kinase pathway, acetyl-CoA => acetate (module M00579, complete in this genome)]
1) Acetyl-CoA <=> Acetyl phosphate. Acetyl-CoA + Orthophosphate <=> CoA + Acetyl phosphate (R00230, EC 2.3.1.8). Catalysed by phosphate acetyltransferase: Calla_0868.
2) Acetyl phosphate <=> Acetate. ATP + Acetate <=> ADP + Acetyl phosphate (R00315, EC 2.7.2.1). Catalysed by acetate kinase: Calla_0867.

[Further reactions]
  Pyruvate <=> Acetyl-CoA. 2 Reduced ferredoxin + Acetyl-CoA + CO2 + 2 H+ <=> 2 Oxidized ferredoxin + Pyruvate + CoA (R01196, EC 1.2.7.1, 1.2.7.11). Catalysed by pyruvate ferredoxin oxidoreductase alpha subunit: Calla_1720, Calla_1121; pyruvate ferredoxin oxidoreductase beta subunit: Calla_1719; pyruvate ferredoxin oxidoreductase delta subunit: Calla_1721; pyruvate ferredoxin oxidoreductase gamma subunit: Calla_1722, Calla_1122; 2-oxoglutarate/2-oxoacid ferredoxin oxidoreductase subunit alpha: Calla_0514; 2-oxoglutarate/2-oxoacid ferredoxin oxidoreductase subunit beta: Calla_0515.
  Pyruvate <=> Phosphoenolpyruvate. ATP + Pyruvate + Orthophosphate <=> AMP + Phosphoenolpyruvate + Diphosphate (R00206, EC 2.7.9.1). Catalysed by pyruvate, orthophosphate dikinase: Calla_0779.
  Phosphoenolpyruvate => Pyruvate. ATP + Pyruvate <=> ADP + Phosphoenolpyruvate (R00200, EC 2.7.1.40). Catalysed by pyruvate kinase: Calla_0654.
  (S)-Malate <=> Pyruvate. (S)-Malate + NAD+ <=> Pyruvate + CO2 + NADH + H+ (R00214, EC 1.1.1.38). Catalysed by malate dehydrogenase (oxaloacetate-decarboxylating): Calla_0479.
  Acetyl-CoA => alpha-Isopropylmalate. alpha-Isopropylmalate + CoA <=> Acetyl-CoA + 3-Methyl-2-oxobutanoic acid + H2O (R01213, EC 2.3.3.13). Catalysed by 2-isopropylmalate synthase: Calla_1214, Calla_1216.
  Phosphoenolpyruvate => Pyruvate. Nucleoside triphosphate + Pyruvate <=> NDP + Phosphoenolpyruvate (R02320, EC 2.7.1.40). Catalysed by pyruvate kinase: Calla_0654.
  Oxaloacetate => Pyruvate. Oxaloacetate + 2 Sodium cation <=> Pyruvate + CO2 + 2 Sodium cation (R12212, EC 7.2.4.2). Catalysed by oxaloacetate decarboxylase (Na+ extruding) subunit alpha: Calla_0120, Calla_0707; oxaloacetate decarboxylase (Na+ extruding) subunit gamma: Calla_0121; carboxybiotin decarboxylase: Calla_0123.
  (S)-Malate <=> Fumarate. (S)-Malate <=> Fumarate + H2O (R01082, EC 4.2.1.2). Catalysed by fumarate hydratase subunit alpha: Calla_2471; fumarate hydratase subunit beta: Calla_1210.
  (S)-Lactate <=> Pyruvate. (S)-Lactate + NAD+ <=> Pyruvate + NADH + H+ (R00703, EC 1.1.1.27). Catalysed by L-lactate dehydrogenase: Calla_1554.
  Ethanol <=> Acetaldehyde. Ethanol + NAD+ <=> Acetaldehyde + NADH + H+ (R00754, EC 1.1.1.1). Catalysed by alcohol dehydrogenase: Calla_0203.
  (R)-S-Lactoylglutathione => (R)-Lactate. (R)-S-Lactoylglutathione + H2O <=> Glutathione + (R)-Lactate (R01736, EC 3.1.2.6). Catalysed by hydroxyacylglutathione hydrolase: Calla_1582.

[Compounds on the reference map, across all species]
Pyruvate; Acetyl-CoA; Acetate; Oxaloacetate; Succinate; Formate; Thiamin diphosphate; Phosphoenolpyruvate; Malonyl-CoA; Acetaldehyde; Fumarate; (S)-Malate; (S)-Lactate; Acetyl phosphate; (R)-Lactate; Acetoacetyl-CoA; (S)-Lactaldehyde; Ethanol; Methylglyoxal; (R)-Lactaldehyde; (R)-2-Hydroxybutane-1,2,4-tricarboxylate; (R)-2-Ethylmalate; alpha-Isopropylmalate; Acetylenedicarboxylate; (R)-S-Lactoylglutathione; 2-Hydroxyethylenedicarboxylate; 2-(alpha-Hydroxyethyl)thiamine diphosphate; Acetyl adenylate; 2-Propylmalate; Enzyme N6-(lipoyl)lysine; Enzyme N6-(dihydrolipoyl)lysine; [Dihydrolipoyllysine-residue acetyltransferase] S-acetyldihydrolipoyllysine

[Modules complete in this genome]
  Phosphate acetyltransferase-acetate kinase pathway, acetyl-CoA => acetate (M00579)
  Pyruvate oxidation, pyruvate => acetyl-CoA (M00307)

[Related pathways]
  Glycolysis / Gluconeogenesis; Citrate cycle (TCA cycle); Fatty acid biosynthesis; Alanine, aspartate and glutamate metabolism; Glycine, serine and threonine metabolism; Valine, leucine and isoleucine biosynthesis; Lysine biosynthesis; Glyoxylate and dicarboxylate metabolism; Propanoate metabolism; Butanoate metabolism; Nicotinate and nicotinamide metabolism
